1,4-dihydroxy-2-naphthoate biosynthesis in Phormidium nigroviride PCC 7112

Class: Quinol/quinone metabolism. Proteins placed by automatic annotation (unreviewed entries).

Sub-pathway: 1,4-dihydroxy-2-naphthoate from chorismate
Step 2 of 7: 2-succinyl-5-enolpyruvyl-6-hydroxy-3-cyclohexene-1-carboxylic-acid synthase (EC 2.2.1.9). Genes: menD (Osc7112_5504, K9VP75)
  isochorismate + 2-oxoglutarate + H(+) = 5-enolpyruvoyl-6-hydroxy-2-succinyl-cyclohex-3-ene-1-carboxylate + CO2 [RHEA:25593]
Step 3 of 7: 2-succinyl-6-hydroxy-2,4-cyclohexadiene-1-carboxylate synthase (EC 4.2.99.20). Genes: menH (Osc7112_5498, K9VR77)
  5-enolpyruvoyl-6-hydroxy-2-succinyl-cyclohex-3-ene-1-carboxylate = (1R,6R)-6-hydroxy-2-succinyl-cyclohexa-2,4-diene-1-carboxylate + pyruvate [RHEA:25597]
Step 4 of 7: o-succinylbenzoate synthase (EC 4.2.1.113). Genes: menC (Osc7112_5497, K9VQ98)
  (1R,6R)-6-hydroxy-2-succinyl-cyclohexa-2,4-diene-1-carboxylate = 2-succinylbenzoate + H2O [RHEA:10196]
Step 6 of 7: 1,4-dihydroxy-2-naphthoyl-CoA synthase (EC 4.1.3.36). Genes: menB (Osc7112_2522, K9VFS0)
  2-succinylbenzoyl-CoA + H(+) = 1,4-dihydroxy-2-naphthoyl-CoA + H2O [RHEA:26562]
Step 7 of 7: 1,4-dihydroxy-2-naphthoyl-CoA hydrolase (EC 3.1.2.28). Genes: Osc7112_5494 (K9VP65)
  1,4-dihydroxy-2-naphthoyl-CoA + H2O = 1,4-dihydroxy-2-naphthoate + CoA + H(+) [RHEA:26309]
